Organism: Marchantia polymorpha
Source: MapMan bin assignment (MapMan store resource 538)

Genes assigned to this bin (1):
- mapoly0007s0029

MapMan bin: Protein biosynthesis > ribosome biogenesis > rRNA biosynthesis > RNA endonuclease (FCF1)
Identifier: 17.1.1.7
Parent bin: Protein biosynthesis > ribosome biogenesis > rRNA biosynthesis
